Organism: Leptospira brenneri. Proteins placed by automatic annotation (unreviewed entries).

Sub-pathway: dUMP from dCTP
Step 1 of 1: dCTP deaminase (dUMP-forming) (EC 3.5.4.30). Genes: dcd (EHQ30_04750, A0A2M9Y692)
  dCTP + 2 H2O = dUMP + NH4(+) + diphosphate [RHEA:19205]

Sub-pathway: dUMP from dCTP (dUTP route)
Step 2 of 2: dUTP diphosphatase (EC 3.6.1.23). Genes: dut (EHQ30_15090, A0A5F1Z407)
  dUTP + H2O = dUMP + diphosphate + H(+) [RHEA:10248]

Pathway: dUMP biosynthesis (pyrimidine metabolism) in Leptospira brenneri.
